# RNA biosynthesis > transcriptional regulation > transcription factor (LFY)

Organism: Brassica oleracea
Source: MapMan bin assignment (PLAZA 5.0)

Genes assigned to this bin (2):
- BolC3t18779H
- BolC2t12224H

Identifier: 15.5.38
Parent bin: RNA biosynthesis > transcriptional regulation
